Organism: Mus musculus (translated from human by orthology)
Evidence: text mining, prediction, high-throughput screens or automatic expansion of pathway diagrams; not curated as such by hand

Text-mined or predicted regulation:
1. Transcription factors without a cited paper, each regulates transcription of [this gene product]: Cebpa [HOCOMOCO, JASPAR, PAZAR, DoRothEA confidence C]; Ctcf, E2f4, Egr1, Esr1, Ets1, Fos, Foxa1, Foxp1, Gata2, Gata3, Hnf4a, Mitf, Sox2, Stat1, Tal1, Tfap2c [PAZAR, DoRothEA confidence D]; E2f1 [ENCODE-proximal]; Klf4, Klf6, Zkscan1, Znf740 [ReMap, DoRothEA confidence D]

Target: Itpr3
Identifier: P70227
Protein name: Inositol 1,4,5-trisphosphate-gated calcium channel ITPR3